A KEGG organism pathway
Organism: Mycolicibacterium smegmatis MC2 155 (Prokaryotes > Bacteria > Actinomycetota > Mycolicibacterium)
Genes are placed on KEGG's reference pathway by orthology. The organism may not use every step.

Reactions:
  L-Selenocysteine => L-Alanine + Hydrogen selenide. L-Selenocysteine + Reduced acceptor <=> Hydrogen selenide + L-Alanine + Acceptor (R03599, EC 4.4.1.16). Catalysed by cysteine desulfurase / selenocysteine lyase: csd (MSMEI_3046), MSMEI_4425.
  Hydrogen selenide => Selenophosphoric acid. ATP + Hydrogen selenide + H2O <=> AMP + Selenophosphoric acid + Orthophosphate (R03595, EC 2.7.9.3). Catalysed by selenide, water dikinase: MSMEI_1812.
  L-Seryl-tRNA(Sec) + Selenophosphoric acid => L-Selenocysteinyl-tRNA(Sec). L-Seryl-tRNA(Sec) + Selenophosphoric acid <=> L-Selenocysteinyl-tRNA(Sec) + Orthophosphate (R08219, EC 2.9.1.1). Catalysed by L-seryl-tRNA(Ser) seleniumtransferase: MSMEI_1811.
  Selenate => Adenylyl selenate. ATP + Selenate <=> Diphosphate + Adenylyl selenate (R04929, EC 2.7.7.4). Catalysed by bifunctional enzyme CysN/CysC: MSMEI_4851; sulfate adenylyltransferase subunit 2: MSMEI_4852.
  Se-Methyl-L-selenocysteine => Methaneselenol. Se-Methyl-L-selenocysteine + H2O <=> Pyruvate + Ammonia + Methaneselenol (R09366, EC 4.4.1.1). Catalysed by cystathionine gamma-lyase: MSMEI_2334.
  L-Selenocysteine => L-Selenocystathionine. O-Phosphorylhomoserine + L-Selenocysteine <=> L-Selenocystathionine + Orthophosphate (R04944, EC 2.5.1.48). Catalysed by cystathionine gamma-synthase: metB (MSMEI_5127).
  Selenohomocysteine => L-Selenomethionine. Selenohomocysteine + 5-Methyltetrahydropteroyltri-L-glutamate <=> L-Selenomethionine + Tetrahydropteroyltri-L-glutamate (R09365, EC 2.1.1.13, 2.1.1.14). Catalysed by 5-methyltetrahydrofolate--homocysteine methyltransferase: MSMEI_4087; 5-methyltetrahydropteroyltriglutamate--homocysteine methyltransferase: metE (MSMEI_6460).
  L-Selenomethionine => Methaneselenol. L-Selenomethionine + H2O <=> Methaneselenol + Ammonia + 2-Oxobutanoate (R04770, EC 4.4.1.1). Catalysed by cystathionine gamma-lyase: MSMEI_2334.
  L-Selenomethionine => Selenomethionyl-tRNA(Met). ATP + L-Selenomethionine + tRNA(Met) <=> AMP + Diphosphate + Selenomethionyl-tRNA(Met) (R04773, EC 6.1.1.10). Catalysed by methionyl-tRNA synthetase: metG (MSMEI_5291).
  L-Selenocysteine => L-Selenocystathionine. O-Succinyl-L-homoserine + L-Selenocysteine <=> L-Selenocystathionine + Succinate (R04946, EC 2.5.1.48). Catalysed by cystathionine gamma-synthase: metB.
  Selenate => Selenite. Selenite + H2O + Ferricytochrome c <=> Selenate + Ferrocytochrome c (R07229, EC 1.97.1.9). Catalysed by putative selenate reductase molybdopterin-binding subunit: MSMEI_1253.
  Selenite => Hydrogen selenide. Hydrogen selenide + 3 NADP+ + 3 H2O <=> Selenite + 3 NADPH + 5 H+ (R03596, EC 1.8.1.9). Catalysed by thioredoxin reductase (NADPH): MSMEI_1480, trx-2 (MSMEI_3057), trxB (MSMEI_6742).
  Methylselenic acid => Methaneselenol. 2 NADPH + 2 H+ + Methylselenic acid <=> 2 NADP+ + 2 H2O + Methaneselenol (R09372, EC 1.8.1.9). Catalysed by thioredoxin reductase (NADPH): MSMEI_1480, trx-2, trxB.

Name of this pathway: Selenocompound metabolism - Mycolicibacterium smegmatis MC2 155
KEGG pathway msg00450
Class: Metabolism > Metabolism of other amino acids
